Organism: Habropoda laboriosa. Proteins placed by automatic annotation (unreviewed entries).

Other members. Genes: WH47_01847 (A0A0L7QTV6)

Pathway: IMP biosynthesis via salvage pathway (purine metabolism) in Habropoda laboriosa.
